Fatty acid beta-oxidation in Linderina pennispora

Class: Lipid metabolism. Proteins placed by automatic annotation (unreviewed entries).

Other members. Genes: DL89DRAFT_327201 (A0A1Y1VT64), DL89DRAFT_305225 (A0A1Y1VZN1), DL89DRAFT_324460 (A0A1Y1W189), DL89DRAFT_237609 (A0A1Y1W1G2)
